Isopentenyl diphosphate biosynthesis via DXP pathway in Sulfuriferula nivalis

Class: Isoprenoid biosynthesis. Proteins placed by automatic annotation (unreviewed entries).

Sub-pathway: isopentenyl diphosphate from 1-deoxy-D-xylulose 5-phosphate
Step 1 of 6: 1-deoxy-D-xylulose-5-phosphate reductoisomerase (EC 1.1.1.267). Genes: dxr (SFSGTM_20620, A0A809RKM3)
  2-C-methyl-D-erythritol 4-phosphate + NADP(+) = 1-deoxy-D-xylulose 5-phosphate + NADPH + H(+) [RHEA:13717]
Step 2 of 6: 2-C-methyl-D-erythritol 4-phosphate cytidylyltransferase (EC 2.7.7.60). Genes: ispD (SFSGTM_19030, A0A809RI48)
  2-C-methyl-D-erythritol 4-phosphate + CTP + H(+) = 4-CDP-2-C-methyl-D-erythritol + diphosphate [RHEA:13429]
Step 3 of 6: 4-(cytidine 5'-diphospho)-2-C-methyl-D-erythritol kinase (EC 2.7.1.148). Genes: ispE (SFSGTM_05570, A0A809RDK1)
  4-CDP-2-C-methyl-D-erythritol + ATP = 4-CDP-2-C-methyl-D-erythritol 2-phosphate + ADP + H(+) [RHEA:18437]
Step 4 of 6: 2-C-methyl-D-erythritol 2,4-cyclodiphosphate synthase (EC 4.6.1.12). Genes: ispF (SFSGTM_19020, A0A809RK65)
  4-CDP-2-C-methyl-D-erythritol 2-phosphate = 2-C-methyl-D-erythritol 2,4-cyclic diphosphate + CMP [RHEA:23864]
Step 5 of 6: (E)-4-hydroxy-3-methylbut-2-enyl-diphosphate synthase (flavodoxin) (EC 1.17.7.3). Genes: ispG (SFSGTM_24170, A0A809RIG9)
  (2E)-4-hydroxy-3-methylbut-2-enyl diphosphate + oxidized [flavodoxin] + H2O + 2 H(+) = 2-C-methyl-D-erythritol 2,4-cyclic diphosphate + reduced [flavodoxin] [RHEA:43604]
Step 6 of 6: 4-hydroxy-3-methylbut-2-enyl diphosphate reductase (EC 1.17.7.4). Genes: lytB (SFSGTM_07710, A0A809S7V6)
  dimethylallyl diphosphate + 2 oxidized [2Fe-2S]-[ferredoxin] + H2O = (2E)-4-hydroxy-3-methylbut-2-enyl diphosphate + 2 reduced [2Fe-2S]-[ferredoxin] + 2 H(+) [RHEA:24825]
  isopentenyl diphosphate + 2 oxidized [2Fe-2S]-[ferredoxin] + H2O = (2E)-4-hydroxy-3-methylbut-2-enyl diphosphate + 2 reduced [2Fe-2S]-[ferredoxin] + 2 H(+) [RHEA:24488]
